Pathway: Hedgehog signaling pathway - fly - Peromyscus maniculatus bairdii (prairie deer mouse)
KEGG pathway pmav04341
Organism: Peromyscus maniculatus bairdii (prairie deer mouse) (Eukaryotes > Animals > Mammals > Rodents)
Projected from a reference pathway through KEGG orthologs, so not all of it need apply to this organism.
Only part of this genome's gene assignments is listed here.
Class: Environmental Information Processing > Signal transduction

[Interactions and regulation (reference wiring, genes placed by orthology)]
  Ptch1 inhibits Smo.
  Smurf2/Smurf1 activates Ptch1.
  Stk36 inhibits Sufu.
  Grk6/Grk5/Grk4 activates Smo by phosphorylation.
  Prkaca/Prkacb activates Smo by phosphorylation.
  Csnk1a1 group (Csnk1a1, Csnk1g2, Csnk1g3, Csnk1g1, Csnk1e) activates Smo by phosphorylation.

[Genes]
  Gsk3b (102913056): (RefSeq) glycogen synthase kinase-3 beta isoform X5 [K03083; EC 2.7.11.26]
  Skp1 (102906558): (RefSeq) S-phase kinase-associated protein 1 [K03094]
  Cul1 (102914112): cullin 1 [K03347]
  Fbxw11 (102913394): (RefSeq) F-box\/WD repeat-containing protein 11 isoform X3 [K03362]
  Btrc (102923551): (RefSeq) F-box\/WD repeat-containing protein 1A isoform X13 [K03362]
  Rbx1 (102907015): E3 ubiquitin-protein ligase RBX1 [K03868; EC 2.3.2.32]
  Cul3 (102915108): cullin 3 [K03869]
  Prkaca (102906259): (RefSeq) cAMP-dependent protein kinase catalytic subunit alpha isoform X1 [K04345; EC 2.7.11.11]
  Prkacb (102911827): (RefSeq) cAMP-dependent protein kinase catalytic subunit beta isoform X1 [K04345; EC 2.7.11.11]
  Bmp4 (102908805): bone morphogenetic protein 4 [K04662]
  Smurf2 (102919944): E3 ubiquitin ligase SMURF1/2 [K04678; EC 2.3.2.26]
  Smurf1 (102921159): E3 ubiquitin ligase SMURF1/2 [K04678; EC 2.3.2.26]
  Ptch1 (102926924): patched 1 [K06225]
  Smo (102927622): smoothened [K06226]
  Stk36 (102910414): (RefSeq) serine\/threonine-protein kinase 36 isoform X2 [K06228; EC 2.7.11.1]
  Sufu (102917963): suppressor of fused [K06229]
  Grk6 (102906902): (RefSeq) G protein-coupled receptor kinase 6 isoform X2 [K08291; EC 2.7.11.16]
  Grk5 (102916192): (RefSeq) G protein-coupled receptor kinase 5 isoform X1 [K08291; EC 2.7.11.16]
  Grk4 (102920643): (RefSeq) G protein-coupled receptor kinase 4 isoform X1 [K08291; EC 2.7.11.16]
  Csnk1a1 (102917663): (RefSeq) casein kinase I isoform X1 [K08957; EC 2.7.11.1]
  Csnk1g2 (102902998): (RefSeq) casein kinase I isoform X1 [K08958; EC 2.7.11.1]
  Csnk1g3 (102908173): (RefSeq) casein kinase I isoform X1 [K08958; EC 2.7.11.1]
  Csnk1g1 (102926718): (RefSeq) casein kinase I isoform X2 [K08958; EC 2.7.11.1]
  Csnk1e (102921851): (RefSeq) casein kinase I isoform X2 [K08960; EC 2.7.11.1]
  En1 (102907947): homeobox protein engrailed [K09319]
  En2 (102927188): homeobox protein engrailed [K09319]
  Spopl (102916520): speckle-type POZ protein [K10523]
  Spop (102919749): speckle-type POZ protein [K10523]
  Disp1 (102904380): protein dispatched 1 [K24680]
